A KEGG organism pathway
Organism: Phaeoacremonium minimum (Eukaryotes > Fungi > Ascomycetes > Sordariomycetes)
Derived from the reference map by orthology, which does not show that the pathway is active here.

Interactions and regulation (reference wiring, genes placed by orthology)
* Key: -> activation, -| inhibition, => induced expression, =| repressed expression, --- binding, -+- dissociation, ..> indirect effect, -/- lost interaction, ... state change.
* UCRPA7_4593 [KRAS]/UCRPA7_5569 [KRAS] -> UCRPA7_354 [PKA]/UCRPA7_4863 [PKA]
* UCRPA7_354 [PKA]/UCRPA7_4863 [PKA] -| UCRPA7_6432 [ULK2] (phosphorylation, indirect effect)
* UCRPA7_6432 [ULK2] -> UCRPA7_1953 [ATG9]; UCRPA7_1591 [ATG2] (phosphorylation)
* UCRPA7_1591 [ATG2] -> UCRPA7_1953 [ATG9]; UCRPA7_152 [WIPI1_2]
* UCRPA7_1953 [ATG9] --- UCRPA7_8204 [ATG27]
* UCRPA7_1953 [ATG9] -> UCRPA7_152 [WIPI1_2]
* UCRPA7_1878 [MLST8] --- UCRPA7_6762 [MTOR]
* the complex of UCRPA7_6432 [ULK2] + UCRPA7_1797 [SNF1] + UCRPA7_8208 [SAK1] -> UCRPA7_1797 [SNF1] (phosphorylation)
* UCRPA7_1797 [SNF1] -> UCRPA7_6432 [ULK2] (indirect effect)
* UCRPA7_2534 [SPT]/UCRPA7_8325 [SPT] -| the complex of UCRPA7_6762 [MTOR] + UCRPA7_1878 [MLST8]
* the complex of UCRPA7_6762 [MTOR] + UCRPA7_1878 [MLST8] -> UCRPA7_7692 [SCH9] (phosphorylation)
* UCRPA7_7692 [SCH9] -| UCRPA7_297 [MAPK7]; UCRPA7_4043 [RIM15]
* UCRPA7_297 [MAPK7] -| UCRPA7_354 [PKA]/UCRPA7_4863 [PKA] (phosphorylation)
* the complex of UCRPA7_5806 [EIF2AK4] + UCRPA7_7903 [EIF2S1] + UCRPA7_6762 [MTOR] + UCRPA7_1878 [MLST8] -| UCRPA7_5806 [EIF2AK4] (phosphorylation)
* UCRPA7_5806 [EIF2AK4] -> UCRPA7_7903 [EIF2S1] (phosphorylation)
* UCRPA7_7903 [EIF2S1] -> UCRPA7_1062 [GCN4]
* the complex of UCRPA7_7882 [IGBP1] + UCRPA7_6762 [MTOR] + UCRPA7_1878 [MLST8] + UCRPA7_3026 [PPP2C] -> UCRPA7_7882 [IGBP1] (phosphorylation)
* UCRPA7_7882 [IGBP1] -> UCRPA7_3026 [PPP2C]
* UCRPA7_3026 [PPP2C] -| UCRPA7_6432 [ULK2] (dephosphorylation, indirect effect)
* UCRPA7_48 [TIPRL] -| UCRPA7_7882 [IGBP1]
* the complex of UCRPA7_6432 [ULK2] + UCRPA7_15 [PHO85] + UCRPA7_5411 [PCL5] -| UCRPA7_1062 [GCN4] (phosphorylation)
* UCRPA7_6217 [ATG17] -> UCRPA7_1953 [ATG9]
* UCRPA7_3645 [BECN] --- UCRPA7_4879 [PIK3C3]
* UCRPA7_4879 [PIK3C3] -> 1-Phosphatidyl-D-myo-inositol (phosphorylation)
* UCRPA7_4403 [IPMK] -| 1-Phosphatidyl-1D-myo-inositol 3-phosphate (indirect effect)
* 1-Phosphatidyl-1D-myo-inositol 3-phosphate -> UCRPA7_152 [WIPI1_2]
* UCRPA7_6354 [MTMR6_7_8] -> 1-Phosphatidyl-1D-myo-inositol 3-phosphate (dephosphorylation)
* UCRPA7_5172 [ATG7] -> UCRPA7_2729 [ATG12]; UCRPA7_4087 [GABARAP]
* UCRPA7_6282 [ATG5] --- UCRPA7_2729 [ATG12]
* the complex of UCRPA7_2729 [ATG12] + UCRPA7_6282 [ATG5] -> UCRPA7_4087 [GABARAP] (indirect effect)
* the complex of UCRPA7_2729 [ATG12] + UCRPA7_6282 [ATG5] -> UCRPA7_4044 [ATG3]
* UCRPA7_4044 [ATG3] -> UCRPA7_4087 [GABARAP]

Genes
* UCRPA7_4593: putative ras-2 protein [K07827]
* UCRPA7_5569: putative ras small monomeric gtpase protein [K07827]
* UCRPA7_354: putative camp-dependent protein kinase catalytic subunit protein [K04345; EC 2.7.11.11]
* UCRPA7_4863: putative camp-dependent protein kinase catalytic subunit protein [K04345; EC 2.7.11.11]
* UCRPA7_8208: putative serine threonine-protein kinase ssp1 protein [K21157; EC 2.7.11.1]
* UCRPA7_1797: putative protein kinase snf1 protein [K12761; EC 2.7.11.1]
* UCRPA7_6432: putative ulk ulk protein kinase protein [K08269; EC 2.7.11.1]
* UCRPA7_6217: putative kinase activator protein [K08329]
* UCRPA7_1953: putative autophagy-like protein 9 protein [K17907]
* UCRPA7_1591: putative atg c terminal domain-containing protein [K17906]
* UCRPA7_152: putative protein-vacuolar targeting protein atg18 protein [K17908]
* UCRPA7_8204: putative autophagy-related protein 27 protein [K21141]
* UCRPA7_258: putative actin-like protein 2 protein [K17260]
* UCRPA7_839: putative actin-like protein 3 protein [K18584]
* UCRPA7_7251: putative arp2 3 actin-organizing complex subunit sop2 protein [K05757]
* UCRPA7_6731: putative arp2 3 complex 34 kda subunit protein [K05758]
* UCRPA7_2919: putative arp2 3 complex 21 kda subunit protein [K05756]
* UCRPA7_6300: putative arp2 3 complex 20 kda subunit protein [K05755]
* UCRPA7_8238: putative arp2 3 complex subunit protein [K05754]
* UCRPA7_7692: putative serine threonine-protein kinase sck1 protein [K19800; EC 2.7.11.1]
* UCRPA7_297: putative map kinase protein [K04464; EC 2.7.11.24]
* UCRPA7_2534: putative serine palmitoyltransferase 1 protein [K00654; EC 2.3.1.50]
* UCRPA7_8325: putative serine palmitoyltransferase 2 protein [K00654; EC 2.3.1.50]
* UCRPA7_6762: putative phosphatidylinositol 3-kinase tor2 protein [K07203; EC 2.7.11.1]
* UCRPA7_1878: putative wd-repeat protein pop3 protein [K08266]
* UCRPA7_7882: putative type 2a phosphatase-associated protein 42 protein [K17606]
* UCRPA7_3026: putative serine threonine-protein phosphatase pp2a catalytic subunit protein [K04382; EC 3.1.3.16]
* UCRPA7_48: putative type 2a phosphatase activator tip41 protein [K17607]
* UCRPA7_4043: putative agc protein kinase protein [K12767; EC 2.7.11.36]
* UCRPA7_5806: putative serine threonine-protein kinase gcn2 protein [K16196; EC 2.7.11.1]
* UCRPA7_7903: putative eukaryotic translation initiation factor 2 alpha subunit protein [K03237]
* UCRPA7_1062: putative cross-pathway control protein 1 protein [K09464]
* UCRPA7_15: putative negative regulator of the pho system protein [K06655; EC 2.7.11.22]
* UCRPA7_5411: putative g1 s-specific cyclin pcl5 protein [K21197]
* UCRPA7_4087: putative autophagic death protein aut7 idi- protein [K08341]
* UCRPA7_3645: putative autophagy protein [K08334]
* UCRPA7_4879: putative phosphatidylinositol 3-kinase catalytic subunit protein [K00914; EC 2.7.1.137]
* UCRPA7_4403: putative inositol polyphosphate multikinase protein [K00915; EC 2.7.1.140, 2.7.1.151]
* UCRPA7_6354: putative protein phosphatase protein [K18083; EC 3.1.3.64, 3.1.3.95]
* UCRPA7_2729: putative ubiquitin-like protein atg12 protein [K08336]
* UCRPA7_5172: putative autophagy-related protein 7 protein [K08337]
* UCRPA7_6282: putative autophagy protein 5 protein [K08339]
* UCRPA7_4044: putative autophagocytosis protein [K08343]
* UCRPA7_6642: putative snare complex subunit protein [K08502]
* UCRPA7_7485: putative vesicle transport v-snare protein [K08493]
* UCRPA7_7891: putative snare ykt6 protein [K08516]
* UCRPA7_814: putative vesicular-fusion protein sec18 protein [K06027; EC 3.6.4.6]
* UCRPA7_5292: putative ras-like protein rab7 protein [K07897; EC 3.6.5.2]
* UCRPA7_6588: putative vacuolar fusion protein mon1 protein [K20195]
* UCRPA7_8186: putative vacuolar membrane protein [K20179]
* UCRPA7_5324: putative vacuolar protein sorting-associated protein [K20180]
* UCRPA7_1700: putative vacuolar membrane protein pep3 protein [K20181]
* UCRPA7_6529: putative vacuolar protein sorting-associated protein 33a protein [K20182]
* UCRPA7_8383: putative tgf beta receptor associated protein [K20177]
* UCRPA7_8475: putative vacuolar assembly sorting protein vps8 protein [K20178]
* UCRPA7_4091: putative spx domain-containing protein [K20183]
* UCRPA7_8071: putative vacuolar assembly protein [K20184]
* UCRPA7_1645: putative vacuolar protein sorting-associated protein 45 protein [K12479]
* UCRPA7_2473: putative vacuolar protease a protein [K01381; EC 3.4.23.25]
* UCRPA7_4894: putative subtilisin-like serine protease protein [K01336; EC 3.4.21.48, 3.4.21.-]
* UCRPA7_2223: putative autophagy protein atg15 protein [K17900; EC 3.1.1.3]
* UCRPA7_6947: putative vacuolar amino acid transporter 3 protein [K14209]
* UCRPA7_8498: putative vacuolar amino acid transporter 3 protein [K14209]

This pathway is Autophagy - yeast - Phaeoacremonium minimum.
KEGG pathway tmn04138
Class: Cellular Processes > Transport and catabolism
